Cysteine biosynthesis in Thiocapsa bogorovii BBS

Genome GCF_021228795.1 (Gammaproteobacteria); 5 of 8 orthologous groups present.

- MET3, Sulfate adenylyltransferase small subunit (COG2046; EC 2.7.7.4): LT988_RS21940 (WP_232407615.1, 395 aa)
  sulfate + ATP + H(+) = adenosine 5'-phosphosulfate + diphosphate
- CysC, Adenylylsulfate kinase (COG0529; EC 2.7.1.25): LT988_RS22110 (WP_232407666.1, 219 aa)
  adenosine 5'-phosphosulfate + ATP = 3'-phosphoadenylyl sulfate + ADP + H(+)
- CysH, Phosphoadenylyl sulfate (PAPS) reductase (COG0175; EC 1.8.4.8): LT988_RS20195 (WP_232407296.1, 449 aa)
  [thioredoxin]-disulfide + sulfite + adenosine 3',5'-bisphosphate + 2 H(+) = [thioredoxin]-dithiol + 3'-phosphoadenylyl sulfate
- CysE, Serine acetyltransferase (COG1045; EC 2.3.1.30): LT988_RS12060 (WP_232410369.1, 194 aa), LT988_RS16065 (WP_232406549.1, 255 aa)
  L-serine + acetyl-CoA = O-acetyl-L-serine + CoA
- CysK, Cysteine synthase (COG0031; EC 2.5.1.47): LT988_RS23740 (WP_232407978.1, 296 aa)
  O-acetyl-L-serine + hydrogen sulfide = L-cysteine + acetate
Not found in this genome: CysN (COG2895), CysJ (COG0369), CysI (COG0155)
